One subsystem of Path2Models BMID000000142843, a genome-scale metabolic model of Burkholderia multivorans (strain ATCC 17616 / 249): 18 reactions and 15 genes.
The model assigns no subsystems; reactions are grouped by the KEGG pathway of their KEGG reaction, so a group may be only a fragment of its pathway. Arrows are two-way because the pipeline did not curate directions.

- H2O + pyridoxamine 5'-phosphate(1-) + dioxygen <-> NH4(+) + pyridoxal 5'-phosphate + hydrogen peroxide in the intracellular. Pyridoxamine-5'-phosphate:oxygen oxidoreductase (deaminating) (EC 1.4.3.5), encoded by BMULJ_02532 or MetaCyc_GIYO_2530_MONOMER. KEGG R00277.
- H2O + dioxygen + pyridoxaminium(1+) <-> NH4(+) + hydrogen peroxide + pyridoxal in the intracellular. Pyridoxamine:oxygen oxidoreductase (deaminating) (EC 1.4.3.5), encoded by BMULJ_02532. KEGG R01710.
- H(+) + pyridoxal 5'-phosphate + ADP <-> ATP + pyridoxal in the intracellular. ATP:pyridoxal 5'-phosphotransferase (EC 2.7.1.35), encoded by BMULJ_01107 or MetaCyc_GIYO_1107_MONOMER. KEGG R00174.
- dioxygen + pyridoxine <-> hydrogen peroxide + pyridoxal in the intracellular. Pyridoxine:oxygen oxidoreductase (deaminating) (EC 1.1.3.12, 1.4.3.5), encoded by BMULJ_02532. KEGG R01711.
- H(+) + pyridoxal + NADPH <-> pyridoxine + NADP(+) in the intracellular. Pyridoxine:NADP+ 4-oxidoreductase (EC 1.1.1.65), encoded by BMULJ_02532 or MetaCyc_GIYO_4460_MONOMER. KEGG R01708.
- H(+) + pyridoxine 5'-phosphate(2-) + ADP <-> ATP + pyridoxine in the intracellular. ATP:pyridoxine 5'-phosphotransferase (EC 2.7.1.-, 2.7.1.35), encoded by BMULJ_01107. KEGG R01909.
- H2O + pyridoxine 5'-phosphate(2-) <-> pyridoxine + phosphate in the intracellular. pyridoxine-5'-phosphate phosphohydrolase (EC 3.1.3.74), encoded by BMULJ_01107. KEGG R01911.
- pyridoxal + phosphate <-> pyridoxal 5'-phosphate + H2O in the intracellular. pyridoxal-5'-phosphate phosphohydrolase (EC 3.1.3.74), encoded by BMULJ_01107. KEGG R00173.
- dioxygen + pyridoxine 5'-phosphate(2-) <-> pyridoxal 5'-phosphate + hydrogen peroxide in the intracellular. Pyridoxine 5-phosphate:oxygen oxidoreductase (EC 1.4.3.5), encoded by BMULJ_02532 or MetaCyc_GIYO_2530_MONOMER. KEGG R00278.
- H(+) + pyridoxamine 5'-phosphate(1-) + ADP <-> ATP + pyridoxaminium(1+) in the intracellular. ATP:pyridoxal 5'-phosphotransferase (EC 2.7.1.35), encoded by BMULJ_01107 or MetaCyc_GIYO_1107_MONOMER. KEGG R02493.
- H2O + pyridoxamine 5'-phosphate(1-) <-> pyridoxaminium(1+) + phosphate in the intracellular. pyridoxamine-5'-phosphate phosphohydrolase (EC 3.1.3.74), encoded by BMULJ_01107. KEGG R02494.
- H(+) + 2 H2O + pyridoxine 5'-phosphate(2-) + phosphate <-> 3-ammonio-2-oxopropyl phosphate(1-) + 1-deoxy-D-xylulose 5-phosphate(2-) in the intracellular. pyridoxine 5'-phosphate synthase (EC 2.6.99.2), encoded by BMULJ_01074 or MetaCyc_GIYO_1074_MONOMER. KEGG R05838.
- 2 H(+) + (2S)-2-amino-3-oxo-4-(phosphonatooxy)butanoate <-> 3-ammonio-2-oxopropyl phosphate(1-) + CO(2) in the intracellular. R07406 (EC 1.1.1.262), no gene assigned. KEGG R07406.
- H2O + 4-(phosphonooxy)-L-threonine <-> 4-hydroxy-L-threonine + phosphate in the intracellular. O-Phospho-4-hydroxy-L-threonine phospho-lyase (adding water) (EC 4.2.3.1), encoded by BMULJ_01823. KEGG R05086.
- 2 H(+) + NADH(2-) + (2S)-2-amino-3-oxo-4-(phosphonatooxy)butanoate <-> 4-(phosphonooxy)-L-threonine + NAD(+) in the intracellular. NAD-dependent threonine 4-phosphate dehydrogenase (EC 1.1.1.262), encoded by BMULJ_02671 or BMULJ_05424 or MetaCyc_GIYO_2669_MONOMER or MetaCyc_GIYO_5420_MONOMER. KEGG R05681.
- H(+) + NADH(2-) + (R)-3-hydroxy-2-oxo-4-(phosphonatoooxy)butanoate <-> 4-O-phosphonato-D-erythronate(3-) + NAD(+) in the intracellular. 4-phospho-D-erythronate:NAD+ 2-oxidoreductase (EC 1.1.1.290), no gene assigned. KEGG R04210.
- H2O + D-erythrose 4-phosphate(2-) + NAD(+) <-> 2 H(+) + NADH(2-) + 4-O-phosphonato-D-erythronate(3-) in the intracellular. D-erythrose 4-phosphate:NAD+ oxidoreductase (EC 1.2.1.72), encoded by MetaCyc_GIYO_490_MONOMER. KEGG R01825.
- 2-oxoglutarate + 4-(phosphonooxy)-L-threonine <-> (R)-3-hydroxy-2-oxo-4-(phosphonatoooxy)butanoate + L-glutamate in the intracellular. O-Phospho-4-hydroxy-L-threonine:2-oxoglutarate aminotransferase (EC 2.6.1.52), encoded by BMULJ_00977 or MetaCyc_GIYO_977_MONOMER. KEGG R05085.

Subsystem: Vitamin B6 metabolism